536633.7 (emmamglass/ProbioticsAndWomensHealth): Histidine metabolism
Organism: Blautia glucerasea
13 reactions and 18 genes.
The model file names no subsystems; reactions are grouped by the subsystem or pathway that their identifiers have in BiGG, VMH, KEGG or MetaCyc, so a group may be only a fragment of its pathway.
Identifiers like pfc:PflA506_0353 are KEGG genes, often of other species, which seem to stand in for this genome's matching genes.

1. 4-imidazolone-5-propanoate amidohydrolase, EC 3.5.2.7
   4-Imidazolone-5-propanoate + H2O -> N-Formimino-L-glutamate  (cytosol)
   Genes: pfc:PflA506_0353 or abi:Aboo_1291

2. 5-Formiminotetrahydrofolate:L-glutamate N-formiminotransferase, EC 2.1.2.5
   5-Formiminotetrahydrofolate + L-Glutamate <-> Tetrahydrofolate + N-Formimino-L-glutamate  (cytosol)
   Genes: ttr:Tter_0694

3. Phosphoribosyladenosine Triphosphate:Pyrophosphate Phosphoribosyltransferase, EC 2.4.2.17
   ATP + PRPP -> PPi + H+ + Phosphoribosyl-ATP  (cytosol)
   Genes: rum:CK1_07900 or blab:EYS05_15280

4. Phosphoribosyl-Atp Pyrophosphatase, EC 3.6.1.31
   Phosphoribosyl-ATP + H2O -> Phosphoribosyl-AMP + PPi + 2 H+  (cytosol)
   Genes: vff:VITFI_CDS0187 or rum:CK1_07930

5. 1-(5-phospho-D-ribosyl)-AMP 1,6-hydrolase, EC 3.5.4.19
   H2O + Phosphoribosyl-AMP <-> phosphoribosylformiminoaicar-phosphate  (cytosol)
   Genes: vff:VITFI_CDS0187 or plab:C6361_27925 or rum:CK1_07930

6. 1-(5-Phosphoribosyl)-5-[(5-Phosphoribosylamino)Methylideneamino]Imidazole-4-Carboxamide Ketol-Isomerase, EC 5.3.1.16
   phosphoribosylformiminoaicar-phosphate <-> phosphoribulosylformimino-AICAR-phosphate  (cytosol)
   Genes: rum:CK1_24360

7. GLUTAMIDOTRANS-RXN, EC 2.4.2.-, 4.1.3.-, 4.3.2.10
   phosphoribulosylformimino-AICAR-phosphate + L-Glutamine -> L-Glutamate + H+ + D-erythro-imidazol-glycerol-phosphate + AICAR  (cytosol)
   Genes: blab:EYS05_10915 or rob:CK5_23480

8. 5-Amino-2-oxopentanoate:2-oxoglutarate aminotransferase, EC 2.6.1.9
   imidazole acetol-phosphate + L-Glutamate <-> L-histidinol-phosphate + 2-Oxoglutarate  (cytosol)
   Genes: rum:CK1_23240

9. HISTIDPHOS-RXN, EC 3.1.3.15
   H2O + L-histidinol-phosphate -> L-Histidinol + Phosphate  (cytosol)
   Genes: plut:EI981_05815 or blab:EYS05_11000 or dfg:B0537_03745

10. Histidinol dehydrogenase, EC 1.1.1.23
   NAD + L-Histidinol <-> NADH + H+ + L-Histidinal  (cytosol)
   Genes: rob:CK5_26350

11. Histidinal dehydrogenase, EC 1.1.1.23
   L-Histidinal + H2O + NAD <-> L-Histidine + NADH + 2 H+  (cytosol)
   Genes: rob:CK5_26350

12. D-erythro-1-(Imidazol-4-yl)glycerol 3-phosphate hydro-lyase, EC 4.2.1.19
   D-erythro-imidazol-glycerol-phosphate -> H2O + imidazole acetol-phosphate  (cytosol)
   Genes: rob:CK5_26360

13. Imidazole acetaldehyde:NAD+ oxidoreductase, EC 1.2.1.3
   Imidazole acetaldehyde + H2O + NAD <-> 4-Imidazoleacetate + NADH + 2 H+  (cytosol)
   Genes: rum:CK1_37570

Genes: rum:CK1_23240, vff:VITFI_CDS0187, rum:CK1_07930, plab:C6361_27925, pfc:PflA506_0353, abi:Aboo_1291, rob:CK5_26360, ttr:Tter_0694, blab:EYS05_10915, rob:CK5_23480, plut:EI981_05815, blab:EYS05_11000, dfg:B0537_03745, rob:CK5_26350, rum:CK1_07900, blab:EYS05_15280, rum:CK1_24360, rum:CK1_37570